MapMan bin: Protein modification > phosphorylation > TKL protein kinase superfamily > LRR-X protein kinase families > protein kinase (LRR-Xc)
Species: Trochodendron aralioides
Database: MapMan bin assignment (PLAZA 5.0)
Identifier: 18.4.1.10.3
Parent bin: Protein modification > phosphorylation > TKL protein kinase superfamily > LRR-X protein kinase families

Genes assigned to this bin (5):
- TAR628G0281
- TAR376G0621
- TAR633G2294
- TAR623G1597
- TAR636G2447
